Organism: Zea mays
Source: MapMan bin assignment (MapMan store resource 537)

Genes assigned to this bin (2):
- LOC100285862 (O-succinylhomoserine sulfhydrylase)
- LOC103628064 (methionine gamma-lyase)

MapMan bin: Amino acid metabolism > amino acid degradation > methionine > methionine gamma-lyase
Identifier: 4.6.9.1
Parent bin: Amino acid metabolism > amino acid degradation > methionine
